A KEGG organism pathway
Organism: Anabaena cylindrica (Prokaryotes > Bacteria > Cyanobacteriota > Anabaena)
Projected from a reference pathway through KEGG orthologs, so not all of it need apply to this organism.

Reaction sequence 1
1) UMP <=> UDP. ATP + UMP <=> ADP + UDP (R00158, EC 2.7.4.22). Catalysed by uridylate kinase: Anacy_0413.
2) UDP <=> UTP. ATP + UDP <=> ADP + UTP (R00156, EC 2.7.4.6). Catalysed by nucleoside-diphosphate kinase: Anacy_2960.
3) UTP => CTP. ATP + UTP + Ammonia <=> ADP + Orthophosphate + CTP (R00571, EC 6.3.4.2). Catalysed by CTP synthase: Anacy_1457. Alternatively: ATP + UTP + L-Glutamine + H2O <=> ADP + Orthophosphate + CTP + L-Glutamate (R00573, EC 6.3.4.2). Catalysed by CTP synthase: Anacy_1457.
4) CTP <=> CDP. ATP + CDP <=> ADP + CTP (R00570, EC 2.7.4.6). Catalysed by nucleoside-diphosphate kinase: Anacy_2960.

Reaction sequence 2
1) L-Glutamine => Carbamoyl phosphate. 2 ATP + L-Glutamine + HCO3- + H2O <=> 2 ADP + Orthophosphate + L-Glutamate + Carbamoyl phosphate (R00575, EC 6.3.5.5). Catalysed by carbamoyl-phosphate synthase large subunit: Anacy_2690, Anacy_1444; carbamoyl-phosphate synthase small subunit: Anacy_3643.
2) Carbamoyl phosphate => N-Carbamoyl-L-aspartate. Carbamoyl phosphate + L-Aspartate <=> Orthophosphate + N-Carbamoyl-L-aspartate (R01397, EC 2.1.3.2). Catalysed by aspartate carbamoyltransferase catalytic subunit: Anacy_4151.
3) N-Carbamoyl-L-aspartate <=> (S)-Dihydroorotate. (S)-Dihydroorotate + H2O <=> N-Carbamoyl-L-aspartate (R01993, EC 3.5.2.3). Catalysed by dihydroorotase: Anacy_0819, Anacy_3113.
4) (S)-Dihydroorotate <=> Orotate. (S)-Dihydroorotate + Fumarate <=> Orotate + Succinate (R01867, EC 1.3.98.1). Catalysed by dihydroorotate dehydrogenase (fumarate): Anacy_4208.
5) Orotate + 5-Phospho-alpha-D-ribose 1-diphosphate <=> Orotidine 5'-phosphate. Orotidine 5'-phosphate + Diphosphate <=> Orotate + 5-Phospho-alpha-D-ribose 1-diphosphate (R01870, EC 2.4.2.10). Catalysed by orotate phosphoribosyltransferase: Anacy_0701; uridine monophosphate synthetase: Anacy_1810.
6) Orotidine 5'-phosphate => UMP. Orotidine 5'-phosphate <=> UMP + CO2 (R00965, EC 4.1.1.23). Catalysed by orotidine-5'-phosphate decarboxylase: Anacy_3029; uridine monophosphate synthetase: Anacy_1810.

Reaction sequence 3 (genes listed for only part of it)
1) UDP => dUDP. Reaction R02018. No gene is listed for this step.
2) dUDP <=> dUTP. ATP + dUDP <=> ADP + dUTP (R02331, EC 2.7.4.6). Catalysed by nucleoside-diphosphate kinase: Anacy_2960.
3) dUTP => dUMP. dUTP + H2O <=> dUMP + Diphosphate (R02100, EC 3.6.1.23). Catalysed by dUTP diphosphatase: Anacy_5613.
4) dUMP => dTMP. dUMP + 5,10-Methylenetetrahydrofolate <=> Dihydrofolate + dTMP (R02101, EC 2.1.1.45). Catalysed by thymidylate synthase: Anacy_5615.
5) dTMP => dTDP. ATP + dTMP <=> ADP + dTDP (R02094, EC 2.7.4.9). Catalysed by dTMP kinase: Anacy_5419, Anacy_6030.
6) dTDP <=> dTTP. ATP + dTDP <=> ADP + dTTP (R02093, EC 2.7.4.6). Catalysed by nucleoside-diphosphate kinase: Anacy_2960.

Further reactions
3-Oxopropanoate => 3-Hydroxypropanoate. 3-Hydroxypropanoate + NADP+ <=> 3-Oxopropanoate + NADPH + H+ (R09289, EC 1.1.1.-). Catalysed by 3-hydroxy acid dehydrogenase / malonic semialdehyde reductase: Anacy_3132.
Uracil => UMP. UMP + Diphosphate <=> Uracil + 5-Phospho-alpha-D-ribose 1-diphosphate (R00966, EC 2.4.2.9). Catalysed by uracil phosphoribosyltransferase: Anacy_1839; pyrimidine operon attenuation protein / uracil phosphoribosyltransferase: Anacy_3560.
UMP => Uridine. UMP + H2O <=> Uridine + Orthophosphate (R00963, EC 3.1.3.5). Catalysed by 5'/3'-nucleotidase: Anacy_0802, Anacy_5116.
Uridine => UMP. ATP + Uridine <=> ADP + UMP (R00964, EC 2.7.1.48). Catalysed by uridine kinase: Anacy_3378.
Uridine => UMP. UTP + Uridine <=> UDP + UMP (R00967). Catalysed by uridine kinase: Anacy_3378.
Uridine => UMP. GTP + Uridine <=> GDP + UMP (R00968, EC 2.7.1.48). Catalysed by uridine kinase: Anacy_3378.
Uridine => UMP. ITP + Uridine <=> IDP + UMP (R00970). Catalysed by uridine kinase: Anacy_3378.
Uridine => UMP. dGTP + Uridine <=> dGDP + UMP (R01880). Catalysed by uridine kinase: Anacy_3378.
Uridine => UMP. dTTP + Uridine <=> dTDP + UMP (R02097). Catalysed by uridine kinase: Anacy_3378.
Uridine => UMP. dCTP + Uridine <=> dCDP + UMP (R02327). Catalysed by uridine kinase: Anacy_3378.
Uridine => UMP. dUTP + Uridine <=> dUDP + UMP (R02332). Catalysed by uridine kinase: Anacy_3378.
dUMP => dUDP. ATP + dUMP <=> ADP + dUDP (R02098, EC 2.7.4.9). Catalysed by dTMP kinase: Anacy_5419, Anacy_6030.
dUMP => Deoxyuridine. dUMP + H2O <=> Deoxyuridine + Orthophosphate (R02102, EC 3.1.3.5). Catalysed by 5'/3'-nucleotidase: Anacy_0802, Anacy_5116.
dTMP => Thymidine. dTMP + H2O <=> Thymidine + Orthophosphate (R01569, EC 3.1.3.5). Catalysed by 5'/3'-nucleotidase: Anacy_0802, Anacy_5116.
dTTP => dTMP. dTTP + H2O <=> dTMP + Diphosphate (R11323, EC 3.6.1.-). Catalysed by nucleoside triphosphate pyrophosphatase: Anacy_4489.
UTP => UMP. UTP + H2O <=> UMP + Diphosphate (R00662, EC 3.6.1.-). Catalysed by nucleoside triphosphate pyrophosphatase: Anacy_4489.
CTP => CMP. CTP + H2O <=> CMP + Diphosphate (R00515, EC 3.6.1.-). Catalysed by nucleoside triphosphate pyrophosphatase: Anacy_4489.
Cytosine => Uracil. Cytosine + H2O <=> Uracil + Ammonia (R00974, EC 3.5.4.1). Catalysed by cytosine/creatinine deaminase: Anacy_1133.
Cytidine => CMP. ATP + Cytidine <=> ADP + CMP (R00513, EC 2.7.1.48). Catalysed by uridine kinase: Anacy_3378.
CMP => Cytidine. CMP + H2O <=> Cytidine + Orthophosphate (R00511, EC 3.1.3.5). Catalysed by 5'/3'-nucleotidase: Anacy_0802, Anacy_5116.
Cytidine => CMP. UTP + Cytidine <=> UDP + CMP (R00516). Catalysed by uridine kinase: Anacy_3378.
CMP <=> CDP. ATP + CMP <=> ADP + CDP (R00512, EC 2.7.4.25). Catalysed by pantoate ligase / CMP/dCMP kinase: Anacy_0164.
dCDP <=> dCTP. ATP + dCDP <=> ADP + dCTP (R02326, EC 2.7.4.6). Catalysed by nucleoside-diphosphate kinase: Anacy_2960.
dCMP => Deoxycytidine. dCMP + H2O <=> Deoxycytidine + Orthophosphate (R01664, EC 3.1.3.5). Catalysed by 5'/3'-nucleotidase: Anacy_0802, Anacy_5116.
dCMP <=> dCDP. ATP + dCMP <=> ADP + dCDP (R01665, EC 2.7.4.25). Catalysed by pantoate ligase / CMP/dCMP kinase: Anacy_0164.
2'-Deoxy-5-hydroxymethylcytidine-5'-diphosphate => 2'-Deoxy-5-hydroxymethylcytidine-5'-triphosphate. 2'-Deoxy-5-hydroxymethylcytidine-5'-diphosphate + ATP <=> 2'-Deoxy-5-hydroxymethylcytidine-5'-triphosphate + ADP (R00139, EC 2.7.4.6). Catalysed by nucleoside-diphosphate kinase: Anacy_2960.
dCTP => dUTP. dCTP + H2O <=> dUTP + Ammonia (R02325, EC 3.5.4.13). Catalysed by dCTP deaminase: Anacy_5611.
Cytidine => CMP. GTP + Cytidine <=> GDP + CMP (R00517, EC 2.7.1.48). Catalysed by uridine kinase: Anacy_3378.
Cytidine => CMP. dATP + Cytidine <=> dADP + CMP (R01548). Catalysed by uridine kinase: Anacy_3378.
Cytidine => CMP. dGTP + Cytidine <=> dGDP + CMP (R02091). Catalysed by uridine kinase: Anacy_3378.
Cytidine => CMP. dCTP + Cytidine <=> dCDP + CMP (R02371). Catalysed by uridine kinase: Anacy_3378.
Cytidine => CMP. dUTP + Cytidine <=> dUDP + CMP (R02372). Catalysed by uridine kinase: Anacy_3378.
5-Methylcytosine => Thymine. 5-Methylcytosine + H2O <=> Thymine + Ammonia (R01411, EC 3.5.4.1). Catalysed by cytosine/creatinine deaminase: Anacy_1133.
3'-UMP => Uridine. 3'-UMP + H2O <=> Uridine + Orthophosphate (R01877, EC 3.1.3.6). Catalysed by 5'/3'-nucleotidase: Anacy_0802, Anacy_5116.
3'-CMP => Cytidine. 3'-CMP + H2O <=> Cytidine + Orthophosphate (R02370, EC 3.1.3.6). Catalysed by 5'/3'-nucleotidase: Anacy_0802, Anacy_5116.

Other genes on the map
Anacy_5540: dihydroorotate oxidase

This pathway is Pyrimidine metabolism - Anabaena cylindrica.
KEGG pathway acy00240
Class: Metabolism > Nucleotide metabolism

Modules complete in this genome
Pyrimidine ribonucleotide biosynthesis, UMP => UDP/UTP,CDP/CTP (M00052)
